L-serine biosynthesis in Caulobacter henricii

Class: Amino-acid biosynthesis. Proteins placed by automatic annotation (unreviewed entries).

Sub-pathway: L-serine from 3-phospho-D-glycerate
Step 1 of 3: phosphoglycerate dehydrogenase (EC 1.1.1.95). Genes: AQ619_14950 (A0A0P0P1W2)
  (2R)-3-phosphoglycerate + NAD(+) = 3-phosphooxypyruvate + NADH + H(+) [RHEA:12641]
Step 2 of 3: phosphoserine transaminase (EC 2.6.1.52). Genes: AQ619_14955 (A0A0P0P1Y6)
  O-phospho-L-serine + 2-oxoglutarate = 3-phosphooxypyruvate + L-glutamate [RHEA:14329]
  4-(phosphooxy)-L-threonine + 2-oxoglutarate = (R)-3-hydroxy-2-oxo-4-phosphooxybutanoate + L-glutamate [RHEA:16573]
Step 3 of 3: phosphoserine phosphatase (EC 3.1.3.3). Genes: AQ619_11800 (A0A0P0P434)
  O-phospho-L-serine + H2O = L-serine + phosphate [RHEA:21208]
  O-phospho-D-serine + H2O = D-serine + phosphate [RHEA:24873]
